Base excision repair - Syntrophothermus lipocalidus
KEGG pathway slp03410
Organism: Syntrophothermus lipocalidus (Prokaryotes > Bacteria > Clostridia > Syntrophothermus)
Derived from the reference map by orthology, which does not show that the pathway is active here.
Class: Genetic Information Processing > Replication and repair

[Genes]
  Slip_0825: endonuclease III [K10773; EC 3.2.2.-, 4.2.99.18]
  Slip_1947: HhH-GPD family protein [K03575; EC 3.2.2.31]
  Slip_1694: formamidopyrimidine-DNA glycosylase [K10563; EC 3.2.2.23, 4.2.99.18]
  Slip_0557: phage SPO1 DNA polymerase-related protein [K21929; EC 3.2.2.27]
  Slip_0918: apurinic endonuclease Apn1 [K01151; EC 3.1.21.2]
  Slip_1695: DNA polymerase I [K02335; EC 2.7.7.7]
  Slip_0767: single-stranded-DNA-specific exonuclease RecJ [K07462; EC 3.1.-.-]
  Slip_0619: DNA ligase, NAD-dependent [K01972; EC 6.5.1.2]
